# Protein biosynthesis > organelle machinery > mitochondrial ribosome > small ribosomal subunit proteome > component mtRPS15

Organism: Lupinus albus
Source: MapMan bin assignment (PLAZA 5.0)

Genes assigned to this bin (1):
- Lalb_Chr25g0279171

Identifier: 17.7.1.2.13
Parent bin: Protein biosynthesis > organelle machinery > mitochondrial ribosome > small ribosomal subunit proteome
